Protein glycosylation in Mycobacterium szulgai

Class: Protein modification. Proteins placed by automatic annotation (unreviewed entries).

Other members. Genes: AWC27_05375 (A0A1X2E796)
